Organism: Phormidium yuhuli AB48, genome GCF_023983615.1 (Cyanobacteriota); 5 of 8 orthologous groups of one pathway present.

- UbiE, Ubiquinone/menaquinone biosynthesis C-methylase UbiE/MenG (COG2226): NEA10_RS00585 (WP_252663303.1, 238 aa), NEA10_RS01220 (WP_252663417.1, 802 aa), NEA10_RS02455 (WP_252663626.1, 244 aa), NEA10_RS03105 (WP_252663762.1, 200 aa), NEA10_RS03310 (WP_252663800.1, 232 aa), NEA10_RS03470 (WP_252663827.1, 207 aa), NEA10_RS03520 (WP_252663837.1, 221 aa), NEA10_RS04980 (WP_252664157.1, 318 aa), NEA10_RS10385 (WP_252659460.1, 233 aa), NEA10_RS11030 (WP_252659890.1, 219 aa), NEA10_RS11305 (WP_252660021.1, 273 aa), NEA10_RS11615 (WP_252660227.1, 290 aa), NEA10_RS13780 (WP_252661295.1, 213 aa), NEA10_RS14290 (WP_252661583.1, 220 aa), NEA10_RS16155 (WP_252662390.1, 454 aa), NEA10_RS16475 (WP_252662447.1, 310 aa), NEA10_RS17165 (WP_252662571.1, 283 aa), NEA10_RS20190 (WP_252663144.1, 352 aa)
- BioF, 7-keto-8-aminopelargonate synthetase (COG0156; EC 2.3.1.47): NEA10_RS15195 (WP_252662025.1, 428 aa), NEA10_RS15720 (WP_252662259.1, 388 aa)
  6-carboxyhexanoyl-[ACP] + L-alanine + H(+) = (8S)-8-amino-7-oxononanoate + holo-[ACP] + CO2
- BioD, Dethiobiotin synthetase (COG0132; EC 6.3.3.3): NEA10_RS18980 (WP_252662903.1, 232 aa)
  (7R,8S)-7,8-diammoniononanoate + CO2 + ATP = (4R,5S)-dethiobiotin + ADP + phosphate + 3 H(+)
- BioB, Biotin synthase (COG0502; EC 2.8.1.6): NEA10_RS00255 (WP_252665233.1, 348 aa)
  (4R,5S)-dethiobiotin + (sulfur carrier)-SH + 2 reduced [2Fe-2S]-[ferredoxin] + 2 S-adenosyl-L-methionine = (sulfur carrier)-H + biotin + 2 5'-deoxyadenosine + 2 L-methionine + 2 oxidized [2Fe-2S]-[ferredoxin]
- BirA2, Biotin-protein ligase (COG0340; EC 6.3.4.15): NEA10_RS01805 (WP_252663508.1, 221 aa)
  biotin + L-lysyl-[protein] + ATP = N(6)-biotinyl-L-lysyl-[protein] + AMP + diphosphate + H(+)
Not found in this genome: CypX (COG2124), BioW (COG1424), BioA (COG0161)

Pathway or system: Biotin biosynthesis.
